MapMan bin: RNA processing > pre-mRNA splicing > U6-associated LSm accessory ribonucleoprotein complex > component LSm3
Species: Gossypium hirsutum
Database: MapMan bin assignment (PLAZA 5.0)
Identifier: 16.2.3.3
Parent bin: RNA processing > pre-mRNA splicing > U6-associated LSm accessory ribonucleoprotein complex

Genes assigned to this bin (4):
- Gohir.A02G112705
- Gohir.D05G244500
- Gohir.A05G243000
- Gohir.D03G060607
